(1,4)-β-D-xylan degradation

Organism: Zostera marina
Source: ZmarinaCyc enzyme list, placed on PMN pathways by enzyme name (computationally predicted pathway/genome database)

Reaction steps:
1. a (1→4)-β-D-xylan + n H2O => n (1->4)-β-D-xylan oligosaccharide (EC 3.2.1.8; 3.2.1.8-RXN)
   enzyme: endo-1,4-beta-xylanase, encoded by Zosma05g29160, Zosma03g26690, Zosma05g31030, Zosma04g26810, Zosma04g26830, Zosma04g26840, Zosma04g26870, Zosma02g00520
2. a (1->4)-β-D-xylan oligosaccharide + n H2O => n β-D-xylopyranose (EC 3.2.1.37; 3.2.1.37-RXN)
   no enzyme is linked to this step in the database

Genes (8): Zosma05g29160, Zosma03g26690, Zosma05g31030, Zosma04g26810, Zosma04g26830, Zosma04g26840, Zosma04g26870, Zosma02g00520

Identifier: PWY-6717
Pathway class: Glycan Degradation; Xylan Degradation
Evidence in the reference record: computational

Summary (from the reference record of this pathway):
Xylan is found in the cell walls of plants and some green and red algae, and is the major constituent of hemicellulose. By far the more common type of xylan is a (1→4)-β-D-xylan, a linear polymer of β-D-xylopyranose residues linked by (1→4) glycosidic bonds. This polysaccharide backbone is often decorated by additional sugars, forming complex polymers such as arabinoxylan and glucuronoxylan. Arabinoxylans have been identified in wheat, rye, barley, oat, rice, sorghum, as well as in some other plants: pangola grass, bamboo shoots and rye grass. Glucuronoxylans and glucuronoarabinoxylans are located mainly in the secondary wall and function as an adhesive by forming covalent and non-covalent bonds with lignin, cellulose and other polymers essential to the integrity of the cell wall. Angiosperm (hardwood) glucuronoxylans also have a high rate of substitution (70–80%) by acetyl groups, at position 2 and/or 3 of the β-D-xylopyranosyl The degradation of cell wall is immensely important in industrial production as a supplement in animal feed, food and beverages, textiles, bleaching and production of biofuels. The main enzymes involved in xylan degradation are the xylanases. These enzymes are produced mainly by microorganisms that break down plant cell walls, but are also present in marine algae, protozoans, crustaceans, insects, snails and seeds of land plants [PMID 9118232]. The principle source of xylanases for the industry are filamentous fungi, since they secrete these enzymes into the medium and their xylanase levels are very high [PMID 15944805]. In recent years there has been a focus on xylanases from extremophiles that can withstand high temperatures and extreme pH found during industrial processes [PMID 21120468]. Due to the complex structure of xylan polymers, degradation requires a number of different types of enzymes working in tandem. These include endoxylanases (EC 3.2.1.8, endo-1,4-β-xylanase; EC 3.2.1.136, glucuronoarabinoxylan endo-1,4-β-xylanase), β-xylosidases (EC 3.2.1.156, oligosaccharide reducing-end xylanase; EC 3.2.1.37, xylan 1,4-β-xylosidase), ferulate esterases (EC 3.1.1.73), acetylxylan esterases (EC 3.1.1.72), α-glucuronidases (EC 3.2.1.139), arabinases (EC 3.2.1.99 and arabinofuranosidases (EC 3.2.1.55).
